Organism: Solanum lycopersicum
Source: MapMan bin assignment (MapMan store resource 539)

Genes assigned to this bin (2):
- LOC101262220 (ERAD-associated E3 ubiquitin-protein ligase HRD1B)
- LOC101257051 (ERAD-associated E3 ubiquitin-protein ligase HRD1B)

MapMan bin: Protein homeostasis > ubiquitin-proteasome system > membrane-associated protein degradation > ER-associated protein degradation (ERAD) > HRD1 E3 ubiquitin ligase complex > E3 ubiquitin ligase component HRD1
Identifier: 19.2.4.2.1.1
Parent bin: Protein homeostasis > ubiquitin-proteasome system > membrane-associated protein degradation > ER-associated protein degradation (ERAD) > HRD1 E3 ubiquitin ligase complex
